Heme O biosynthesis in Kribbella capetownensis

Class: Porphyrin-containing compound metabolism. Proteins placed by automatic annotation (unreviewed entries).

Sub-pathway: heme O from protoheme
Step 1 of 1: heme o synthase (EC 2.5.1.141). Genes: ctaB (E0H75_15120, A0A4R0JWL6)
  heme b + (2E,6E)-farnesyl diphosphate + H2O = Fe(II)-heme o + diphosphate [RHEA:28070]
